MapMan bin: Cell division > meiotic recombination > DNA strand exchange > RAD51c-XRCC3 accessory DSB repair complex > component *(RAD51C)
Species: Solanum tuberosum
Database: MapMan bin assignment (Mercator4 v7, UniTato)
Identifier: 12.3.4.2.1
Parent bin: Cell division > meiotic recombination > DNA strand exchange > RAD51c-XRCC3 accessory DSB repair complex

Genes assigned to this bin (1):
- Soltu.DM.05G020740
